Phosphatidylglycerol biosynthesis in Anaerobacillus alkaliphilus

Class: Phospholipid metabolism. Proteins placed by automatic annotation (unreviewed entries).

Sub-pathway: phosphatidylglycerol from CDP-diacylglycerol
Step 1 of 2: CDP-diacylglycerol--glycerol-3-phosphate 1-phosphatidyltransferase (EC 2.7.8.5). Genes: pgsA (DS745_16450, A0A4Q0VTD9)
  a CDP-1,2-diacyl-sn-glycerol + sn-glycerol 3-phosphate = a 1,2-diacyl-sn-glycero-3-phospho-(1'-sn-glycero-3'-phosphate) + CMP + H(+) [RHEA:12593]
